# Virion - Bacteriophage lambda - Phytobacter sp. MRY16-398
KEGG pathway mety03258
Organism: Phytobacter sp. MRY16-398 (Prokaryotes > Bacteria > Enterobacteria > Phytobacter)
Projected from a reference pathway through KEGG orthologs, so not all of it need apply to this organism.
Class: Genetic Information Processing > Information processing in viruses

Genes
MRY16398_35060: hypothetical protein [K26967]
MRY16398_19670: hypothetical protein [K26967]
MRY16398_35040: tail protein [K26969]
MRY16398_19690: tail protein [K26969]
